(R)-pantothenate biosynthesis in Mycolicibacterium agri

Class: Cofactor biosynthesis. Proteins placed by automatic annotation (unreviewed entries).

Sub-pathway: (R)-pantoate from 3-methyl-2-oxobutanoate
Step 1 of 2: 3-methyl-2-oxobutanoate hydroxymethyltransferase (EC 2.1.2.11). Genes: panB (CQY20_32910, A0A2A7MPJ2)
  (6R)-5,10-methylene-5,6,7,8-tetrahydrofolate + 3-methyl-2-oxobutanoate + H2O = 2-dehydropantoate + (6S)-5,6,7,8-tetrahydrofolate [RHEA:11824]
Step 2 of 2: 2-dehydropantoate 2-reductase (EC 1.1.1.169). Genes: CQY20_13520 (A0A2A7N2Y9)
  (R)-pantoate + NADP(+) = 2-dehydropantoate + NADPH + H(+) [RHEA:16233]

Sub-pathway: beta-alanine from L-aspartate
Step 1 of 1: aspartate 1-decarboxylase (EC 4.1.1.11). Genes: panD (CQY20_03955, A0A2A7NE32), panD (CQY20_00325, A0A2A7NGY8)
  L-aspartate + H(+) = beta-alanine + CO2 [RHEA:19497]

Sub-pathway: (R)-pantothenate from (R)-pantoate and beta-alanine
Step 1 of 1: pantoate--beta-alanine ligase (AMP-forming) (EC 6.3.2.1). Genes: panC (CQY20_00320, A0A2A7NGA2)
  (R)-pantoate + beta-alanine + ATP = (R)-pantothenate + AMP + diphosphate + H(+) [RHEA:10912]
